Pyrimidine degradation in Candidatus Niyogibacteria bacterium

Genome GCA_016432485.1 (Other_Bacteria); 2 of 7 orthologous groups present.

- PncA, Ureidoacrylate amidohydrolase (COG1335; EC 3.5.1.110): HYY55_02065 (QQG46609.1, 272 aa)
- NfnB, Malonic semialdehyde reductase (COG0778; EC 1.1.1.298): HYY55_00210 (QQG46258.1, 352 aa)
Not found in this genome: SsuD (COG2141), RidA (COG0251), YdfG (COG4221), RutF (COG1853), UraA (COG2233)
